Organism: Zunongwangia mangrovi. Proteins placed by automatic annotation (unreviewed entries).

Other members. Genes: glgB (SAMN04487907_1011057, A0A1I1EPI2)

Pathway: glycogen biosynthesis (glycan biosynthesis) in Zunongwangia mangrovi.
